L-lysine biosynthesis via DAP pathway in Bartonella melophagi K-2C

Class: Amino-acid biosynthesis. Proteins placed by automatic annotation (unreviewed entries).

Sub-pathway: (S)-tetrahydrodipicolinate from L-aspartate
Step 1 of 4: aspartate kinase (EC 2.7.2.4). Genes: ME3_01185 (J0QYB2)
  L-aspartate + ATP = 4-phospho-L-aspartate + ADP [RHEA:23776]
Step 2 of 4: aspartate-semialdehyde dehydrogenase (EC 1.2.1.11). Genes: asd (ME3_00013, J0R0Z7)
  L-aspartate 4-semialdehyde + phosphate + NADP(+) = 4-phospho-L-aspartate + NADPH + H(+) [RHEA:24284]
Step 3 of 4: 4-hydroxy-tetrahydrodipicolinate synthase (EC 4.3.3.7). Genes: dapA (ME3_00840, J1JYM3)
  L-aspartate 4-semialdehyde + pyruvate = (2S,4S)-4-hydroxy-2,3,4,5-tetrahydrodipicolinate + H2O + H(+) [RHEA:34171]
Step 4 of 4: 4-hydroxy-tetrahydrodipicolinate reductase (EC 1.17.1.8). Genes: dapB (ME3_00417, J0QYZ7)
  (S)-2,3,4,5-tetrahydrodipicolinate + NAD(+) + H2O = (2S,4S)-4-hydroxy-2,3,4,5-tetrahydrodipicolinate + NADH + H(+) [RHEA:35323]
  (S)-2,3,4,5-tetrahydrodipicolinate + NADP(+) + H2O = (2S,4S)-4-hydroxy-2,3,4,5-tetrahydrodipicolinate + NADPH + H(+) [RHEA:35331]

Sub-pathway: LL-2,6-diaminopimelate from (S)-tetrahydrodipicolinate (succinylase route)
Step 1 of 3: 2,3,4,5-tetrahydropyridine-2,6-dicarboxylate N-succinyltransferase (EC 2.3.1.117). Genes: dapD (ME3_00148, J1K470)
  (S)-2,3,4,5-tetrahydrodipicolinate + succinyl-CoA + H2O = (S)-2-succinylamino-6-oxoheptanedioate + CoA [RHEA:17325]
Step 3 of 3: succinyl-diaminopimelate desuccinylase (EC 3.5.1.18). Genes: dapE (ME3_00162, J0R896)
  N-succinyl-(2S,6S)-2,6-diaminopimelate + H2O = (2S,6S)-2,6-diaminopimelate + succinate [RHEA:22608]

Sub-pathway: DL-2,6-diaminopimelate from LL-2,6-diaminopimelate
Step 1 of 1: diaminopimelate epimerase (EC 5.1.1.7). Genes: dapF (ME3_00218, J1K4C3)
  (2S,6S)-2,6-diaminopimelate = meso-2,6-diaminopimelate [RHEA:15393]

Sub-pathway: L-lysine from DL-2,6-diaminopimelate
Step 1 of 1: diaminopimelate decarboxylase (EC 4.1.1.20). Genes: lysA (ME3_00249, J0R0R0)
  meso-2,6-diaminopimelate + H(+) = L-lysine + CO2 [RHEA:15101]
